MapMan bin: Protein homeostasis > ubiquitin-proteasome system > ubiquitin-fold protein conjugation > ubiquitin conjugation (ubiquitylation) > polyubiquitination > Ubc13-Uev1 conjugating E2 complex > component Uev1
Species: Lonicera japonica
Database: MapMan bin assignment (PLAZA 5.0)
Identifier: 19.2.2.1.5.1.2
Parent bin: Protein homeostasis > ubiquitin-proteasome system > ubiquitin-fold protein conjugation > ubiquitin conjugation (ubiquitylation) > polyubiquitination > Ubc13-Uev1 conjugating E2 complex

Genes assigned to this bin (3):
- Lj1A1035G10
- Lj2A973G29
- Lj3A865G67
